Streptomycin biosynthesis - Kingella kingae
KEGG pathway kki00521
Organism: Kingella kingae (Prokaryotes > Bacteria > Betaproteobacteria > Kingella)
Genes are placed on KEGG's reference pathway by orthology. The organism may not use every step.
Only part of this genome's gene assignments is listed here.
Class: Metabolism > Biosynthesis of other secondary metabolites

Streptomycin is an aminocyclitol-aminoglycoside antibiotic produced by Streptomyces griseus. Streptomycin consists of aminocyclitol (streptidine), 6-deoxyhexose (streptose), and N-methyl-L-glucosamine moieties, which are formed by independent biosynthetic pathways. All of the moieties are derived from D-glucose. The streptidine moiety is synthesized via myo-inositol, which is then oxidized at C-1 and transaminated to give scyllo-inosamine. After phosphorylation, the compound is transamidinated by arginine. The same procedure is repeated at the C-3 position. The streptose moiety is made from D-glucose via a dTDP-glucose pathway. The exact biosynthetic route for the N-methyl-L-glucosamine moiety is unknown, though the biosynthetic gene cluster have been proposed.

dTDP-L-Rha biosynthesis, Glc-1P => dTDP-L-Rha (module M00793, complete in this genome):
1) D-Glucose 1-phosphate => dTDP-glucose. dTTP + D-Glucose 1-phosphate <=> Diphosphate + dTDP-glucose (R02328, EC 2.7.7.24). Catalysed by glucose-1-phosphate thymidylyltransferase: rmlA (KKKWG1_1236).
2) dTDP-glucose => dTDP-4-oxo-6-deoxy-D-glucose. dTDP-glucose <=> dTDP-4-oxo-6-deoxy-D-glucose + H2O (R06513, EC 4.2.1.46). Catalysed by dTDP-glucose 4,6-dehydratase: rmlB (KKKWG1_1131).
3) dTDP-4-oxo-6-deoxy-D-glucose <=> dTDP-4-dehydro-beta-L-rhamnose (R06514, EC 5.1.3.13). Catalysed by dTDP-4-dehydrorhamnose 3,5-epimerase: rmlC (KKKWG1_1237).
4) dTDP-4-dehydro-beta-L-rhamnose => dTDP-L-rhamnose. dTDP-L-rhamnose + NADP+ <=> dTDP-4-dehydro-beta-L-rhamnose + NADPH + H+ (R02777, EC 1.1.1.133). Catalysed by dTDP-4-dehydrorhamnose reductase: rfbD (KKKWG1_0890), rmlD (KKKWG1_1235).

Further reactions:
  1D-myo-Inositol 3-phosphate => myo-Inositol. 1D-myo-Inositol 3-phosphate + H2O <=> myo-Inositol + Orthophosphate (R01187, EC 3.1.3.25). Catalysed by myo-inositol-1(or 4)-monophosphatase: suhB (KKKWG1_0142), KKKWG1_1193.
  D-Glucose => D-Glucose 6-phosphate. ATP + D-Glucose <=> ADP + D-Glucose 6-phosphate (R00299, EC 2.7.1.2). Catalysed by glucokinase: glk (KKKWG1_0875).

Modules complete in this genome:
  dTDP-L-Rha biosynthesis, Glc-1P => dTDP-L-Rha (M00793)
